RNA polymerase - Cuniculiplasma divulgatum
KEGG pathway cdiv03020
Organism: Cuniculiplasma divulgatum (Prokaryotes > Archaea > Thermoplasmatota > Cuniculiplasma)
Projected from a reference pathway through KEGG orthologs, so not all of it need apply to this organism.
Class: Genetic Information Processing > Transcription

Genes:
- CPM_1516: DNA-directed RNA polymerase subunit [K13798; EC 2.7.7.6]
- CPM_1515: DNA-directed RNA polymerase subunit A' [K03041; EC 2.7.7.6]
- CPM_1514: DNA-directed RNA polymerase subunit A'' [K03042; EC 2.7.7.6]
- CPM_1499: DNA-directed RNA polymerase subunit [K03047; EC 2.7.7.6]
- [EC:2.7.7.6]
- CPM_1266: DNA-directed RNA polymerase subunit E' [K03049; EC 2.7.7.6]
- CPM_0337: DNA-directed RNA polymerase subunit F [K03051; EC 2.7.7.6]
- CPM_1517: DNA-directed RNA polymerase subunit H [K03053; EC 2.7.7.6]
- CPM_0185: DNA-directed RNA polymerase subunit K [K03055; EC 2.7.7.6]
- CPM_1471: DNA-directed RNA polymerase subunit N [K03058; EC 2.7.7.6]
- CPM_0334: DNA-directed RNA polymerase subunit P [K03059; EC 2.7.7.6]
